# Cellular respiration > oxidative phosphorylation > cytochrome c > CCM cytochrome c maturation system (system I) > apocytochrome-heme assembly complex > component CcmH

Organism: Musa acuminata
Source: MapMan bin assignment (PLAZA 5.0)

Genes assigned to this bin (1):
- Ma06_g07430

Identifier: 2.4.4.2.3.3
Parent bin: Cellular respiration > oxidative phosphorylation > cytochrome c > CCM cytochrome c maturation system (system I) > apocytochrome-heme assembly complex
